A KEGG organism pathway
Organism: Acidilutibacter cellobiosedens (Prokaryotes > Bacteria > other Bacillota > Acidilutibacter)
The steps and any description are KEGG's general ones. This genome's genes are matched to them by orthology.

## Reaction sequence 1
(1) Pantothenate => D-4'-Phosphopantothenate. ATP + Pantothenate <=> ADP + D-4'-Phosphopantothenate (R03018, EC 2.7.1.33). Catalysed by type III pantothenate kinase: EQM13_14785.
(2) D-4'-Phosphopantothenate => (R)-4'-Phosphopantothenoyl-L-cysteine. CTP + D-4'-Phosphopantothenate + L-Cysteine <=> CMP + Diphosphate + (R)-4'-Phosphopantothenoyl-L-cysteine (R04231, EC 6.3.2.5). Catalysed by phosphopantothenoylcysteine decarboxylase / phosphopantothenate---cysteine ligase: coaBC (EQM13_08130).
(3) (R)-4'-Phosphopantothenoyl-L-cysteine => Pantetheine 4'-phosphate. (R)-4'-Phosphopantothenoyl-L-cysteine <=> Pantetheine 4'-phosphate + CO2 (R03269, EC 4.1.1.36). Catalysed by phosphopantothenoylcysteine decarboxylase / phosphopantothenate---cysteine ligase: coaBC.
(4) Pantetheine 4'-phosphate <=> Dephospho-CoA. ATP + Pantetheine 4'-phosphate <=> Diphosphate + Dephospho-CoA (R03035, EC 2.7.7.3). Catalysed by pantetheine-phosphate adenylyltransferase: EQM13_08225.
(5) Dephospho-CoA => CoA. ATP + Dephospho-CoA <=> ADP + CoA (R00130, EC 2.7.1.24). Catalysed by dephospho-CoA kinase: EQM13_11900.

## Reaction sequence 2 (genes listed for only part of it)
(1) L-Valine <=> 3-Methyl-2-oxobutanoic acid. L-Valine + 2-Oxoglutarate <=> 3-Methyl-2-oxobutanoic acid + L-Glutamate (R01214, EC 2.6.1.42). Catalysed by branched-chain amino acid aminotransferase: EQM13_13335.
(2) 3-Methyl-2-oxobutanoic acid => 2-Dehydropantoate. 5,10-Methylenetetrahydrofolate + 3-Methyl-2-oxobutanoic acid + H2O <=> Tetrahydrofolate + 2-Dehydropantoate (R01226, EC 2.1.2.11). Catalysed by 3-methyl-2-oxobutanoate hydroxymethyltransferase: panB (EQM13_11540).
(3) 2-Dehydropantoate <=> (R)-Pantoate. (R)-Pantoate + NADP+ <=> 2-Dehydropantoate + NADPH + H+ (R02472, EC 1.1.1.169). Catalysed by 2-dehydropantoate 2-reductase: EQM13_12555.
(4) New starting compound: L-Aspartate => beta-Alanine. Reaction R00489. No gene is listed for this step.
(5) (R)-Pantoate + beta-Alanine => Pantothenate. Reaction R02473. No gene is listed for this step.

## Further reactions
- 3-Aminopropanal => beta-Alanine. 3-Aminopropanal + NAD+ + H2O <=> beta-Alanine + NADH + H+ (R00904, EC 1.2.1.3). Catalysed by aldehyde dehydrogenase (NAD+): EQM13_16930.
- CoA + Apo-[acyl-carrier protein] => Acyl-carrier protein + Adenosine 3',5'-bisphosphate. CoA + Apo-[acyl-carrier protein] <=> Adenosine 3',5'-bisphosphate + Acyl-carrier protein (R01625, EC 2.7.8.-). Catalysed by 4'-phosphopantetheinyl transferase: EQM13_07715.
- 5,6-Dihydrouracil <=> Uracil. 5,6-Dihydrouracil + NAD+ <=> Uracil + NADH + H+ (R00977, EC 1.3.1.1). Catalysed by dihydropyrimidine dehydrogenase (NAD+) subunit PreT: EQM13_05780; dihydropyrimidine dehydrogenase (NAD+) subunit PreA: preA (EQM13_05785).
- Pantetheine => Pantetheine 4'-phosphate. ATP + Pantetheine <=> ADP + Pantetheine 4'-phosphate (R02971, EC 2.7.1.33). Catalysed by type III pantothenate kinase: EQM13_14785.
- N-((R)-Pantothenoyl)-L-cysteine => (R)-4'-Phosphopantothenoyl-L-cysteine. ATP + N-((R)-Pantothenoyl)-L-cysteine <=> ADP + (R)-4'-Phosphopantothenoyl-L-cysteine (R04391, EC 2.7.1.33). Catalysed by type III pantothenate kinase: EQM13_14785.

Name of this pathway: Pantothenate and CoA biosynthesis - Acidilutibacter cellobiosedens
KEGG pathway spoa00770
Class: Metabolism > Metabolism of cofactors and vitamins

## Modules complete in this genome
- Coenzyme A biosynthesis, pantothenate => CoA (M00120)
